Pentose and glucuronate interconversion in Brucella thiophenivorans

Class: Carbohydrate metabolism. Proteins placed by automatic annotation (unreviewed entries).

Member: mannonate dehydratase (EC 4.2.1.8). Genes: uxuA (CEV31_3678, A0A256FBS3)
  D-mannonate = 2-dehydro-3-deoxy-D-gluconate + H2O [RHEA:20097]
